36807.3 (emmamglass/ProbioticsAndWomensHealth): Fatty Acid Degradation
Organism: Microbacterium laevaniformans
10 reactions and 18 genes.
The model file names no subsystems; reactions are grouped by the subsystem or pathway that their identifiers have in BiGG, VMH, KEGG or MetaCyc, so a group may be only a fragment of its pathway.
Gene identifiers with a prefix, such as mhos:CXR34_16350, appear to be sequence matches in KEGG and can belong to other species.

1. Butanoyl-CoA:oxygen 2-oxidoreductase (rxn31412_c), EC 1.3.3.6, 1.3.8.1, 1.3.99.-
   Butyryl-CoA + FAD <-> Crotonyl-CoA + FADH2  (cytosol)
   Genes: mhos:CXR34_16350 or ctc:CTC_01387 or bmb:BruAb1_1314 or hdt:HYPDE_28608 or mhos:CXR34_16430

2. Probable Enoyl-Coa Hydratase/Isomerase (rxn34630_c), EC 4.2.1.-, 4.2.1.17, 4.2.1.55
   Crotonyl-CoA + H2O <-> (S)-3-Hydroxybutyryl-CoA  (cytosol)
   Genes: dex:HWD60_13890 or thap:FNC98_02075 or mhos:CXR34_02625 or mhos:CXR34_02250

3. (S)-3-Hydroxybutanoyl-CoA 3-epimerase (rxn02345_c), EC 5.1.2.3
   (S)-3-Hydroxybutyryl-CoA <-> (R)-3-Hydroxybutanoyl-CoA  (cytosol)
   Genes: thap:FNC98_02075

4. Long-Chain-3-Hydroxyacyl-Coa Dehydrogenase (rxn27455_c), EC 1.1.1.211, 1.1.1.35
   NAD + (S)-3-Hydroxybutyryl-CoA <-> NADH + H+ + Acetoacetyl-CoA  (cytosol)
   Genes: thap:FNC98_02075

5. Acetyl-Coa C-Acyltransferase, Putative / 3-Ketoacyl-Coa Thiolase, Putative (rxn31210_c), EC 2.3.1.9
   2 Acetyl-CoA <-> CoA + Acetoacetyl-CoA  (cytosol)
   Genes: mhos:CXR34_09160

6. Lauroyl-CoA:(acceptor) 2,3-oxidoreductase (rxn31441_c), EC 1.3.3.6, 1.3.99.-, 1.3.99.13
   FADH2 + (2E)-Dodecenoyl-CoA -> Lauroyl-CoA + FAD  (cytosol)
   Genes: mhos:CXR34_16350 or hdt:HYPDE_28608 or mhos:CXR34_16430

7. Octanoyl-CoA:oxygen 2-oxidoreductase (rxn31439_c), EC 1.3.3.6, 1.3.99.-, 1.3.99.13
   FADH2 + (2E)-Octenoyl-CoA -> Octanoyl-CoA + FAD  (cytosol)
   Genes: mhos:CXR34_16350 or hdt:HYPDE_28608 or mhos:CXR34_16430

8. Decanoyl-CoA:(acceptor) 2,3-oxidoreductase (rxn31451_c), EC 1.3.3.6, 1.3.99.-, 1.3.99.13
   FADH2 + (2E)-Decenoyl-CoA -> Decanoyl-CoA + FAD  (cytosol)
   Genes: mhos:CXR34_16350 or hdt:HYPDE_28608 or mhos:CXR34_16430

9. primary_alcohol:NAD+ oxidoreductase (rxn05871_c), EC 1.1.1.1, 1.1.1.71
   1-Alcohol + NAD <-> NADH + H+ + RCHO  (cytosol)
   Genes: bul:BW21_1944 or mhos:CXR34_11950 or bde:BDP_1109 or ncl:C5F47_08205 or mhos:CXR34_07200 or btk:BT9727_0165 or lca:LSEI_2787 or mts:MTES_1651

10. cis,cis-3,6-Dodecadienoyl-CoA delta3-cis-delta2-trans-isomerase (rxn03254_c), EC 5.3.3.8
   cis,cis-3,6-Dodecadienoyl-CoA <-> trans,cis-Lauro-2,6-dienoyl-CoA  (cytosol)
   Genes: thap:FNC98_02075

Genes: dex:HWD60_13890, thap:FNC98_02075, mhos:CXR34_02625, mhos:CXR34_02250, mhos:CXR34_16350, ctc:CTC_01387, bmb:BruAb1_1314, hdt:HYPDE_28608, mhos:CXR34_16430, bul:BW21_1944, mhos:CXR34_11950, bde:BDP_1109, ncl:C5F47_08205, mhos:CXR34_07200, btk:BT9727_0165, lca:LSEI_2787, mts:MTES_1651, mhos:CXR34_09160